L-homocysteine biosynthesis in Plasmodium gallinaceum

Class: Amino-acid biosynthesis. Proteins placed by automatic annotation (unreviewed entries).

Sub-pathway: L-homocysteine from S-adenosyl-L-homocysteine
Step 1 of 1: adenosylhomocysteinase (EC 3.13.2.1). Genes: SAHH (PGAL8A_00068200, A0A1J1GPN5)
  S-adenosyl-L-homocysteine + H2O = L-homocysteine + adenosine [RHEA:21708]
